MapMan bin: Redox homeostasis > thiol-based redox regulation > thioredoxin reductase activities > ferredoxin-dependent thioredoxin reductase (FTR) complex
Species: Triticum dicoccoides
Database: MapMan bin assignment (PLAZA 5.0)
Identifier: 10.4.1.2
Parent bin: Redox homeostasis > thiol-based redox regulation > thioredoxin reductase activities
Child terms with annotated genes: Redox homeostasis > thiol-based redox regulation > thioredoxin reductase activities > ferredoxin-dependent thioredoxin reductase (FTR) complex > subunit alpha (4); Redox homeostasis > thiol-based redox regulation > thioredoxin reductase activities > ferredoxin-dependent thioredoxin reductase (FTR) complex > subunit beta (1)

Redox homeostasis > thiol-based redox regulation > thioredoxin reductase activities > ferredoxin-dependent thioredoxin reductase (FTR) complex > subunit alpha (4):
- TRIDC2AG054140
- TRIDC2BG056810
- TRIDC6AG036210
- TRIDC6BG043070

Redox homeostasis > thiol-based redox regulation > thioredoxin reductase activities > ferredoxin-dependent thioredoxin reductase (FTR) complex > subunit beta (1):
- TRIDC6AG000380
